One subsystem of EMBL GEMs Algoriphagus faecimaris DSM 23095, a genome-scale metabolic model of Algoriphagus faecimaris DSM 23095: 6 reactions and 5 genes.
The model file names no subsystems; reactions are grouped by the subsystem or pathway that their identifiers have in BiGG, VMH, KEGG or MetaCyc, so a group may be only a fragment of its pathway.

- Acetyl-CoA + Decanoyl CoA <-> 3-Oxododecanoyl-CoA + CoA in the cytosol. Acetyl CoA C acyltransferase  decanoyl CoA (EC 2.3.1.16), encoded by WP_087939865.1.
- Acetyl-CoA + Dodecanoyl CoA n C120CoA <-> 3-Oxotetradecanoyl-CoA + CoA in the cytosol. Acetyl CoA C acyltransferase  dodecanoyl CoA, encoded by WP_087939865.1.
- O2 + 2 2-Methylbutanoyl-CoA -> 2 H2O + 2 Trans-2-Methylbut-2-enoyl-CoA in the cytosol. Acyl CoA dehydrogenase  2 methylbutnoyl CoA (EC 1.3.99.2), encoded by WP_087938089.1 or WP_087939864.1.
- NAD+ + Decanoyl CoA <-> Trans-Dec-2-enoyl-CoA + H+ + NADH in the cytosol. Acyl CoA dehydrogenase  decanoyl CoA (EC 1.1.1, 1.3.99.3), encoded by WP_087938089.1 or WP_087938662.1.
- NAD+ + Dodecanoyl CoA n C120CoA <-> H+ + NADH + Trans Dodec 2 enoyl CoA in the cytosol. Acyl CoA dehydrogenase  dodecanoyl CoA, encoded by WP_087938089.1 or WP_087938662.1.
- NAD+ + 3-Hydroxy-2-methylpropanoate -> H+ + NADH + S Methylmalonate semialdehyde in the cytosol. 3 hydroxyacyl CoA dehydrogenase, encoded by WP_087939867.1.

Subsystem: Lipids